N-acetylmuramate degradation in Saccharothrix variisporea

Class: Amino-sugar metabolism. Proteins placed by automatic annotation (unreviewed entries).

Member: N-acetylmuramic acid 6-phosphate etherase (EC 4.2.1.126). Genes: murQ (DFJ66_4522, A0A495XAF0)
  N-acetyl-D-muramate 6-phosphate + H2O = N-acetyl-D-glucosamine 6-phosphate + (R)-lactate [RHEA:26410]
